Lipopolysaccharide biosynthesis - Brucella suis 1330
KEGG pathway bsi00540
Organism: Brucella suis 1330 (Prokaryotes > Bacteria > Alphaproteobacteria > Brucella)
The steps and any description are KEGG's general ones. This genome's genes are matched to them by orthology.
Class: Metabolism > Glycan biosynthesis and metabolism

Lipopolysaccharide (LPS) is the major component of the outer membrane of Gram-negative bacteria consisting of three domains: a hydrophobic anchor called lipid A, a non-repeating core oligosaccharide (OS) and a repetitive glycan polymer called O-antigen or O-polysaccharide (O-PS). The enzymes for the biosynthesis of lipid A are well conserved among Gram-negative bacterial species. The core OS connecting lipid A with O-antigen is divided into inner and outer parts. Five core types, K-12 and R1-R4, are identified in Escherichia coli, with the common inner part composed of Kdo (ketodeoxyoctulosonic acid) and Hep (heptose) residues and the outer part made of various sugar residues. O-antigen is the most variable part used for serotyping of pathogenic Escherichia coli, where about 170 types are known. All three domains are involved in toxicity, pathogenicity, antimicrobial resistance and other activities.

[KDO2-lipid A biosynthesis, Raetz pathway, LpxL-LpxM type (module M00060, partly present)]
Step 1: UDP-N-acetyl-alpha-D-glucosamine => UDP-3-O-(3-hydroxytetradecanoyl)-N-acetylglucosamine. (3R)-3-Hydroxytetradecanoyl-[acyl-carrier protein] + UDP-N-acetyl-alpha-D-glucosamine <=> Acyl-carrier protein + UDP-3-O-(3-hydroxytetradecanoyl)-N-acetylglucosamine (R04567, EC 2.3.1.129). Catalysed by UDP-N-acetylglucosamine acyltransferase: lpxA (BS1330_I1147).
Step 2: UDP-3-O-(3-hydroxytetradecanoyl)-N-acetylglucosamine => UDP-3-O-(3-hydroxytetradecanoyl)-D-glucosamine. UDP-3-O-(3-hydroxytetradecanoyl)-N-acetylglucosamine + H2O <=> UDP-3-O-(3-hydroxytetradecanoyl)-D-glucosamine + Acetate (R04587, EC 3.5.1.108). Catalysed by UDP-3-O-[3-hydroxymyristoyl] N-acetylglucosamine deacetylase: lpxC (BS1330_I1418).
Step 3: UDP-3-O-(3-hydroxytetradecanoyl)-D-glucosamine => UDP-2,3-bis(3-hydroxytetradecanoyl)glucosamine. UDP-3-O-(3-hydroxytetradecanoyl)-D-glucosamine + (3R)-3-Hydroxytetradecanoyl-[acyl-carrier protein] <=> UDP-2,3-bis(3-hydroxytetradecanoyl)glucosamine + Acyl-carrier protein (R04550, EC 2.3.1.191). Catalysed by UDP-3-O-[3-hydroxymyristoyl] glucosamine N-acyltransferase: lpxD (BS1330_I1149).
Step 4: UDP-2,3-bis(3-hydroxytetradecanoyl)glucosamine => Lipid X. UDP-2,3-bis(3-hydroxytetradecanoyl)glucosamine + H2O <=> UMP + Lipid X (R04549, EC 3.6.1.54). Catalysed by UDP-2,3-diacylglucosamine hydrolase: BS1330_I1146.
Step 5: UDP-2,3-bis(3-hydroxytetradecanoyl)glucosamine + Lipid X => Lipid A disaccharide. UDP-2,3-bis(3-hydroxytetradecanoyl)glucosamine + Lipid X <=> UDP + Lipid A disaccharide (R04606, EC 2.4.1.182). Catalysed by lipid-A-disaccharide synthase: lpxB (BS1330_I1145).
Step 6: Lipid A disaccharide => 2,3,2'3'-Tetrakis(3-hydroxytetradecanoyl)-D-glucosaminyl-1,6-beta-D-glucosamine 1,4'-bisphosphate. ATP + Lipid A disaccharide <=> ADP + 2,3,2'3'-Tetrakis(3-hydroxytetradecanoyl)-D-glucosaminyl-1,6-beta-D-glucosamine 1,4'-bisphosphate (R04657, EC 2.7.1.130). Catalysed by tetraacyldisaccharide 4'-kinase: lpxK (BS1330_II0213).
Step 7: 2,3,2'3'-Tetrakis(3-hydroxytetradecanoyl)-D-glucosaminyl-1,6-beta-D-glucosamine 1,4'-bisphosphate => 3-Deoxy-D-manno-octulosonyl-lipid IV(A). 2,3,2'3'-Tetrakis(3-hydroxytetradecanoyl)-D-glucosaminyl-1,6-beta-D-glucosamine 1,4'-bisphosphate + CMP-3-deoxy-D-manno-octulosonate <=> 3-Deoxy-D-manno-octulosonyl-lipid IV(A) + CMP (R04658, EC 2.4.99.12). Catalysed by 3-deoxy-D-manno-octulosonic-acid transferase: kdtA (BS1330_II0212).
Step 8: 3-Deoxy-D-manno-octulosonyl-lipid IV(A) => KDO2-lipid IVA. 3-Deoxy-D-manno-octulosonyl-lipid IV(A) + CMP-3-deoxy-D-manno-octulosonate <=> KDO2-lipid IVA + CMP (R05074, EC 2.4.99.13). Catalysed by 3-deoxy-D-manno-octulosonic-acid transferase: kdtA.
Step 9: KDO2-lipid IVA => Lauroyl-KDO2-lipid IV(A). Dodecanoyl-[acyl-carrier protein] + KDO2-lipid IVA <=> Lauroyl-KDO2-lipid IV(A) + Acyl-carrier protein (R05146, EC 2.3.1.241). Catalysed by Kdo2-lipid IVA lauroyltransferase/acyltransferase: BS1330_I0847.
Step 10: Lauroyl-KDO2-lipid IV(A) => KDO2-lipid A. Reaction R05075. No gene is listed for this step.

[Further reactions]
1-Dephospho-KDO2-lipid A => 1-PEtN-KDO2-lipid A. Phosphatidylethanolamine + 1-Dephospho-KDO2-lipid A <=> Diacylglycerol + 1-PEtN-KDO2-lipid A (R12202, EC 2.7.8.43). Catalysed by lipid A ethanolaminephosphotransferase: BS1330_I1942.
KDO2-lipid A => KDO2-lipid A 1-(2-aminoethyl diphosphate). Phosphatidylethanolamine + KDO2-lipid A <=> Diacylglycerol + KDO2-lipid A 1-(2-aminoethyl diphosphate) (R11555, EC 2.7.8.43). Catalysed by lipid A ethanolaminephosphotransferase: BS1330_I1942.
KDO2-lipid A 1-(2-aminoethyl diphosphate) => KDO2-lipid A 1,4'-bis(2-aminoethyl diphosphate). Phosphatidylethanolamine + KDO2-lipid A 1-(2-aminoethyl diphosphate) <=> Diacylglycerol + KDO2-lipid A 1,4'-bis(2-aminoethyl diphosphate) (R11557, EC 2.7.8.43). Catalysed by lipid A ethanolaminephosphotransferase: BS1330_I1942.
Octadecanoyl-[acyl-carrier protein] + H. pylori KDO2-lipid IVA <=> Stearoyl-KDO2-lipid IVA + Acyl-carrier protein (R12193, EC 2.3.1.-). Catalysed by Kdo2-lipid IVA lauroyltransferase/acyltransferase: BS1330_I0847.
3-Deoxy-D-manno-octulosonyl-lipid IV(A) + CMP-3-deoxy-D-manno-octulosonate <=> Di[3-deoxy-D-manno-octulosonyl]-lipid IV(A) + CMP (R06285, EC 2.4.99.13). Catalysed by 3-deoxy-D-manno-octulosonic-acid transferase: kdtA.

[Compounds on the reference map, across all species]
UDP-N-acetyl-alpha-D-glucosamine; D-Ribulose 5-phosphate; Acyl-carrier protein; D-Arabinose 5-phosphate; 3-Deoxy-D-manno-octulosonate; Octadecanoyl-[acyl-carrier protein]; CMP-3-deoxy-D-manno-octulosonate; 3-Deoxy-D-manno-octulosonate 8-phosphate; UDP-2,3-bis(3-hydroxytetradecanoyl)glucosamine; UDP-3-O-(3-hydroxytetradecanoyl)-N-acetylglucosamine; Lipid X; 2,3,2'3'-Tetrakis(3-hydroxytetradecanoyl)-D-glucosaminyl-1,6-beta-D-glucosamine 1,4'-bisphosphate; Lipid A disaccharide; Dodecanoyl-[acyl-carrier protein]; Sedoheptulose 7-phosphate; Tetradecanoyl-[acp]; UDP-3-O-(3-hydroxytetradecanoyl)-D-glucosamine; 3-Deoxy-D-manno-octulosonyl-lipid IV(A); KDO2-lipid IVA; KDO2-lipid A; Lauroyl-KDO2-lipid IV(A); ADP-D-glycero-beta-D-manno-heptose; ADP-L-glycero-beta-D-manno-heptose; D-glycero-beta-D-manno-Heptose 7-phosphate; D-glycero-beta-D-manno-Heptose 1-phosphate; D-glycero-beta-D-manno-Heptose 1,7-bisphosphate; 4-O-Phospho-alpha-Kdo-(2->6)-lipid IVA; D-glycero-alpha-D-manno-Heptose 7-phosphate; D-glycero-alpha-D-manno-Heptose 1,7-bisphosphate; D-glycero-alpha-D-manno-Heptose 1-phosphate; GDP-D-glycero-alpha-D-manno-heptose; Lipid IIA; alpha-Kdo-(2->4)-alpha-Kdo-(2->6)-[4-P-L-Ara4N]-lipid A; (9Z)-Hexadec-9-enoyl-KDO2-lipid IV(A); KDO2-lipid A 1-diphosphate; PEtN-KDO2-lipid A; KDO2-lipid A 1-(2-aminoethyl diphosphate); KDO2-lipid A 1,4'-bis(2-aminoethyl diphosphate); Lipid IVB; Deacyl-lipid IVB; Deacyl-lipid IVA; H. pylori KDO2-lipid A; Palmitoleoyl-myristoyl-KDO2-lipid A; 3'-O-Deacylated KDO2-lipid A; C16-KDO2-lipid A; 1-Dephospho-KDO2-lipid A; 1-PEtN-KDO2-lipid A; 1-PEtN-KDO-lipid A; 4'-Dephosphorylated 1-PEtN-KDO-lipid A; H. pylori KDO-lipid A; Stearoyl-KDO2-lipid IVA; Lipid IIB; (S)-2-Hydroxymyristate-modified lipid A; H. pylori KDO2-lipid IVA

[Related pathways]
Pentose phosphate pathway; Amino sugar and nucleotide sugar metabolism
